Pathway: RNA polymerase - Leminorella richardii
KEGG pathway lri03020
Organism: Leminorella richardii (Prokaryotes > Bacteria > Enterobacteria > Leminorella)
Derived from the reference map by orthology, which does not show that the pathway is active here.
Class: Genetic Information Processing > Transcription

Genes:
- rpoB (NCTC12151_03268): DNA-directed RNA polymerase subunit beta [K03043; EC 2.7.7.6]
- rpoC (NCTC12151_03267): DNA-directed RNA polymerase subunit beta' [K03046; EC 2.7.7.6]
- rpoA (NCTC12151_00378): DNA-directed RNA polymerase subunit alpha [K03040; EC 2.7.7.6]
- rpoZ (NCTC12151_00058): DNA-directed RNA polymerase subunit omega [K03060; EC 2.7.7.6]
